Tricarboxylic acid cycle in Jeotgalibacillus proteolyticus

Class: Carbohydrate metabolism. Proteins placed by automatic annotation (unreviewed entries).

Sub-pathway: (S)-malate from fumarate
Step 1 of 1: fumarate hydratase (EC 4.2.1.2). Genes: fumC (C4B60_03360, A0A2S5GH98)
  (S)-malate = fumarate + H2O [RHEA:12460]

Sub-pathway: oxaloacetate from (S)-malate (quinone route)
Step 1 of 1: malate dehydrogenase (quinone) (EC 1.1.5.4). Genes: mqo (C4B60_16195, A0A2S5G8J9)
  (S)-malate + a quinone = a quinol + oxaloacetate [RHEA:46012]

Sub-pathway: isocitrate from oxaloacetate
Step 1 of 2: citrate synthase (unknown stereospecificity) (EC 2.3.3.16); citrate (Si)-synthase (EC 2.3.3.1). Genes: C4B60_09060 (A0A2S5GDD9), C4B60_06050 (A0A2S5GF01)
  oxaloacetate + acetyl-CoA + H2O = citrate + CoA + H(+) [RHEA:16845]
Step 2 of 2: aconitate hydratase (EC 4.2.1.3). Genes: acnA (C4B60_00790, A0A2S5GFZ1)
  citrate = D-threo-isocitrate [RHEA:10336]

Sub-pathway: succinate from succinyl-CoA (ligase route)
Step 1 of 1: succinate--CoA ligase (ADP-forming) (EC 6.2.1.5); succinate--CoA ligase (GDP-forming) (EC 6.2.1.4). Genes: sucC (C4B60_01435, A0A2S5GGB0), sucD (C4B60_01430, A0A2S5GGE8)
  succinate + ATP + CoA = succinyl-CoA + ADP + phosphate [RHEA:17661]
  GTP + succinate + CoA = succinyl-CoA + GDP + phosphate [RHEA:22120]
